L-phenylalanine degradation in Centropus bengalensis

Class: Amino-acid degradation. Proteins placed by automatic annotation (unreviewed entries).

Sub-pathway: acetoacetate and fumarate from L-phenylalanine
Step 1 of 6: phenylalanine 4-monooxygenase (EC 1.14.16.1). Genes: Pah (CENBEN_R08712, A0A852LNH3)
  (6R)-L-erythro-5,6,7,8-tetrahydrobiopterin + L-phenylalanine + O2 = (4aS,6R)-4a-hydroxy-L-erythro-5,6,7,8-tetrahydrobiopterin + L-tyrosine [RHEA:20273]
Step 2 of 6: tyrosine transaminase (EC 2.6.1.5); aromatic-amino-acid transaminase (EC 2.6.1.57). Genes: Tat (CENBEN_R03802, A0A852LZF6)
  L-tyrosine + 2-oxoglutarate = 3-(4-hydroxyphenyl)pyruvate + L-glutamate [RHEA:15093]
Step 4 of 6: homogentisate 1,2-dioxygenase (EC 1.13.11.5). Genes: Hgd (CENBEN_R07399, A0A852LPT6)
  homogentisate + O2 = 4-maleylacetoacetate + H(+) [RHEA:15449]
Step 5 of 6: maleylacetoacetate isomerase (EC 5.2.1.2); glutathione transferase (EC 2.5.1.18). Genes: Gstz1 (CENBEN_R01065, A0A852M3G5)
  4-maleylacetoacetate = 4-fumarylacetoacetate [RHEA:14817]
  RX + glutathione = an S-substituted glutathione + a halide anion + H(+) [RHEA:16437]
